Organism: Oryza sativa Japonica Group
Source: PlantRegMap
Method: promoter motif matches that lie in conserved elements or pass the FunTFBS conservation filter

Targets with a functional binding site (FunTFBS) (17):
LOC_Os07g40290, LOC_Os05g39470, LOC_Os02g48010, LOC_Os08g43430, LOC_Os03g22780, LOC_Os08g13820, LOC_Os03g53020, LOC_Os01g57510, LOC_Os10g36980, LOC_Os01g06890, LOC_Os01g47760, LOC_Os06g25550, LOC_Os11g40520, LOC_Os12g42480, LOC_Os01g56200, LOC_Os01g12840, LOC_Os09g36580

Targets with a motif in a conserved element (61):
LOC_Os03g62790, LOC_Os02g50620, LOC_Os03g46720, LOC_Os02g17030, LOC_Os11g38650, LOC_Os10g26670, LOC_Os12g16520, LOC_Os06g06810, LOC_Os08g42620, LOC_Os03g22560, LOC_Os03g29230, LOC_Os12g10690, LOC_Os07g06790, LOC_Os06g16440, LOC_Os04g14654, LOC_Os06g22060, LOC_Os01g39136, LOC_Os01g43260, LOC_Os03g05910, LOC_Os08g06290, LOC_Os09g07730, LOC_Os07g47290, LOC_Os04g39770, LOC_Os06g33380, LOC_Os12g02090,
LOC_Os01g54100, LOC_Os05g05690, LOC_Os01g21820, LOC_Os04g14370, LOC_Os02g50080, LOC_Os12g13220, LOC_Os01g22710, LOC_Os03g20570, LOC_Os05g44220, LOC_Os01g66120, LOC_Os02g30100, LOC_Os03g22330, LOC_Os11g16840, LOC_Os10g42170, LOC_Os05g38360, LOC_Os07g03160, LOC_Os09g21930, LOC_Os05g18670, LOC_Os05g27790, LOC_Os06g47840, LOC_Os11g32540, LOC_Os01g09830, LOC_Os08g30240, LOC_Os06g50679, LOC_Os11g08210,
LOC_Os06g04970, LOC_Os10g31040, LOC_Os01g36690, LOC_Os01g22990, LOC_Os01g73910, LOC_Os03g56840, LOC_Os03g19720, LOC_Os05g10930, LOC_Os10g36310, LOC_Os01g27530, LOC_Os07g43540

Regulon: LOC_Os09g31390 targets
Family: bZIP
